MapMan bin: RNA processing > RNA modification > tRNA methylation > tRNA cytidine-methyltransferase (TRM140)
Species: Marchantia polymorpha
Database: MapMan bin assignment (PLAZA 5.0)
Identifier: 16.5.7.13
Parent bin: RNA processing > RNA modification > tRNA methylation

Genes assigned to this bin (1):
- Mapoly0046s0004
